# One carbon pool by folate - Paenibacillus taichungensis
KEGG pathway ptac00670
Organism: Paenibacillus taichungensis (Prokaryotes > Bacteria > Bacilli > Paenibacillus)
Genes are placed on KEGG's reference pathway by orthology. The organism may not use every step.
Only part of this genome's gene assignments is listed here.
Class: Metabolism > Metabolism of cofactors and vitamins

Reactions
  Tetrahydrofolate <=> 5,10-Methylenetetrahydrofolate. 5,10-Methylenetetrahydrofolate + Glycine + H2O <=> Tetrahydrofolate + L-Serine (R00945, EC 2.1.2.1). Catalysed by glycine hydroxymethyltransferase: glyA (ACJYJG_28505).
  L-Methionine => S-Adenosyl-L-methionine. Orthophosphate + Diphosphate + S-Adenosyl-L-methionine <=> ATP + L-Methionine + H2O (R00177, EC 2.5.1.6). Catalysed by S-adenosylmethionine synthetase: metK (ACJYJG_28330).
  5-Methyltetrahydrofolate <=> Tetrahydrofolate. 5-Methyltetrahydrofolate + L-Homocysteine <=> Tetrahydrofolate + L-Methionine (R00946, EC 2.1.1.13). Catalysed by 5-methyltetrahydrofolate--homocysteine methyltransferase: metH (ACJYJG_19350).
  Tetrahydrofolate <=> 5,10-Methylenetetrahydrofolate. [Protein]-S8-aminomethyldihydrolipoyllysine + Tetrahydrofolate <=> Dihydrolipoylprotein + 5,10-Methylenetetrahydrofolate + Ammonia (R04125, EC 2.1.2.10). Catalysed by glycine cleavage system T protein (aminomethyltransferase): gcvT (ACJYJG_24545).
  5,10-Methenyltetrahydrofolate => Folinic acid. Folinic acid <=> 5,10-Methenyltetrahydrofolate + H2O (R02300, EC 2.1.2.10). Catalysed by glycine cleavage system T protein (aminomethyltransferase): gcvT.
  5,10-Methenyltetrahydrofolate => Tetrahydrofolate. 5'-Phosphoribosylglycinamide + 5,10-Methenyltetrahydrofolate + H2O <=> 5'-Phosphoribosyl-N-formylglycinamide + Tetrahydrofolate (R04326, EC 2.1.2.2). Catalysed by phosphoribosylglycinamide formyltransferase 1: purN (ACJYJG_04180).
  10-Formyltetrahydrofolate => Tetrahydrofolate. 10-Formyltetrahydrofolate + H2O <=> Formate + Tetrahydrofolate (R00944, EC 3.5.1.10). Catalysed by formyltetrahydrofolate deformylase: purU (ACJYJG_07405).
  10-Formyltetrahydrofolate <=> Tetrahydrofolate. 10-Formyltetrahydrofolate + 5'-Phosphoribosylglycinamide <=> Tetrahydrofolate + 5'-Phosphoribosyl-N-formylglycinamide (R04325, EC 2.1.2.2). Catalysed by phosphoribosylglycinamide formyltransferase 1: purN.
  10-Formyltetrahydrofolate <=> Tetrahydrofolate. 10-Formyltetrahydrofolate + 1-(5'-Phosphoribosyl)-5-amino-4-imidazolecarboxamide <=> Tetrahydrofolate + 1-(5'-Phosphoribosyl)-5-formamido-4-imidazolecarboxamide (R04560, EC 2.1.2.3). Catalysed by phosphoribosylaminoimidazolecarboxamide formyltransferase / IMP cyclohydrolase: purH (ACJYJG_04185).

Other genes on the map
  lpdA (ACJYJG_04460): dihydrolipoyl dehydrogenase [K00382; EC 1.8.1.4]
  lpdA (ACJYJG_19180): dihydrolipoyl dehydrogenase [K00382; EC 1.8.1.4]
  lpdA (ACJYJG_20835): dihydrolipoyl dehydrogenase [K00382; EC 1.8.1.4]
  gcvH (ACJYJG_24540): glycine cleavage system H protein [K02437]
